AMP biosynthesis via salvage pathway in Eisenbergiella massiliensis

Class: Purine metabolism. Proteins placed by automatic annotation (unreviewed entries).

Sub-pathway: AMP from ADP
Step 1 of 1: adenylate kinase (EC 2.7.4.3). Genes: adk (DXC51_16050, A0A3E3I2K9)
  AMP + ATP = 2 ADP [RHEA:12973]

Sub-pathway: AMP from adenine
Step 1 of 1: adenine phosphoribosyltransferase (EC 2.4.2.7). Genes: apt (DXC51_21930, A0A3E3IKM4)
  AMP + diphosphate = 5-phospho-alpha-D-ribose 1-diphosphate + adenine [RHEA:16609]
